A KEGG organism pathway
Organism: Candidatus Promineifilum breve (Prokaryotes > Bacteria > Chloroflexota > Promineifilum)
Projected from a reference pathway through KEGG orthologs, so not all of it need apply to this organism.

## Reactions
Sulfate <=> Adenylyl sulfate. ATP + Sulfate <=> Diphosphate + Adenylyl sulfate (R00529, EC 2.7.7.4). Catalysed by sulfate adenylyltransferase: sat_cysC (CFX0092_A1063).
Adenylyl sulfate => 3'-Phosphoadenylyl sulfate. ATP + Adenylyl sulfate <=> ADP + 3'-Phosphoadenylyl sulfate (R00509, EC 2.7.1.25). Catalysed by adenylylsulfate kinase: cysC (CFX0092_A1064).
O-Acetyl-L-serine + Hydrogen sulfide => L-Cysteine. O-Acetyl-L-serine + Hydrogen sulfide <=> L-Cysteine + Acetate (R00897, EC 2.5.1.47). Catalysed by cysteine synthase: CFX0092_A2907.
Thiosulfate => Sulfate. Thiosulfate + 5 H2O + 8 Ferricytochrome c <=> 2 Sulfate + 8 Ferrocytochrome c + 10 H+ (R10151). Catalysed by L-cysteine S-thiosulfotransferase: CFX0092_A0428.
3'-Phosphoadenylyl sulfate => Adenylyl sulfate. 3'-Phosphoadenylyl sulfate + H2O <=> Adenylyl sulfate + Orthophosphate (R00508, EC 3.1.3.7). Catalysed by bifunctional oligoribonuclease and PAP phosphatase NrnA: CFX0092_A2101.
Sulfite => Sulfate. Sulfite + Oxygen + H2O <=> Sulfate + Hydrogen peroxide (R00533, EC 1.8.3.1). Catalysed by sulfite oxidase: CFX0092_A1749.
O-Succinyl-L-homoserine + Hydrogen sulfide => Succinate + L-Homocysteine. O-Succinyl-L-homoserine + Hydrogen sulfide <=> L-Homocysteine + Succinate (R01288, EC 2.5.1.-). Catalysed by O-succinylhomoserine sulfhydrylase: metZ (CFX0092_A2970).
Thiosulfate => Sulfite. Thiosulfate + Cyanide ion <=> Sulfite + Thiocyanate (R01931, EC 2.8.1.1). Catalysed by thiosulfate/3-mercaptopyruvate sulfurtransferase: sseA (CFX0092_A0509), CFX0092_A0278.
L-Homoserine => O-Succinyl-L-homoserine. Succinyl-CoA + L-Homoserine <=> CoA + O-Succinyl-L-homoserine (R01777, EC 2.3.1.46). Catalysed by homoserine O-acetyltransferase/O-succinyltransferase: metX (CFX0092_A1220).

This pathway is Sulfur metabolism - Candidatus Promineifilum breve.
KEGG pathway pbf00920
Class: Metabolism > Energy metabolism
